DUMP biosynthesis in Paraglaciecola arctica BSs20135

Class: Pyrimidine metabolism. Proteins placed by automatic annotation (unreviewed entries).

Sub-pathway: dUMP from dCTP (dUTP route)
Step 1 of 2: dCTP deaminase (EC 3.5.4.13). Genes: dcd (GARC_1373, K6YP05)
  dCTP + H2O + H(+) = dUTP + NH4(+) [RHEA:22680]
